Protein glycosylation in Mycolicibacterium sediminis

Class: Protein modification. Proteins placed by automatic annotation (unreviewed entries).

Other members. Genes: MSEDJ_57460 (A0A7I7R0N2)
